Spermidine biosynthesis in Robertmurraya kyonggiensis

Class: Amine and polyamine biosynthesis. Proteins placed by automatic annotation (unreviewed entries).

Sub-pathway: spermidine from putrescine
Step 1 of 1: spermidine synthase (EC 2.5.1.16). Genes: speE (FA727_12530, A0A4U1D6Q9)
  S-adenosyl 3-(methylsulfanyl)propylamine + putrescine = S-methyl-5'-thioadenosine + spermidine + H(+) [RHEA:12721]
